Histidine metabolism in Pyrobaculum neutrophilum (strain DSM 2338 / JCM 9278 / V24Sta)
Subsystem of Path2Models BMID000000141089, a genome-scale metabolic model of Pyrobaculum neutrophilum (strain DSM 2338 / JCM 9278 / V24Sta). It holds 9 reactions and 10 genes.
The model assigns no subsystems; reactions are grouped by the KEGG pathway of their KEGG reaction, so a group may be only a fragment of its pathway. Arrows are two-way because the pipeline did not curate directions.

- ATP + 5-phosphoribosyl diphosphate <-> diphosphate(3-) + 1-(5-phospho-D-ribosyl)-ATP in the intracellular. 1-(5-phospho-D-ribosyl)-ATP:diphosphate phospho-alpha-D-ribosyl-transferase (EC 2.4.2.17), encoded by hisG.
- H(+) + diphosphate(3-) + 1-(5-phosphoribosyl)-5'-AMP <-> 1-(5-phospho-D-ribosyl)-ATP + H2O in the intracellular. Phosphoribosyl-ATP pyrophosphohydrolase (EC 3.6.1.31), encoded by hisE.
- 3-(imidazol-4-yl)-2-oxopropyl phosphate(2-) + L-glutamate <-> L-histidinol phosphate(1-) + 2-oxoglutarate in the intracellular. 5-Amino-2-oxopentanoate:2-oxoglutarate aminotransferase (EC 2.6.1.9), encoded by TNEU_RS00755 or TNEU_RS01445.
- 3-(imidazol-4-yl)-2-oxopropyl phosphate(2-) + H2O <-> D-erythro-1-(imidazol-4-yl)glycerol 3-phosphate(2-) in the intracellular. D-erythro-1-(Imidazol-4-yl)glycerol 3-phosphate hydro-lyase (EC 4.2.1.19), encoded by hisB.
- H(+) + D-erythro-1-(imidazol-4-yl)glycerol 3-phosphate(2-) + 5-amino-1-(5-phospho-D-ribosyl)imidazole-4-carboxamide(2-) + L-glutamate <-> 5-[(5-phospho-1-deoxy-D-ribulos-1-ylimino)methylamino]-1-(5-phospho-D-ribosyl)imidazole-4-carboxamide + L-glutamine zwitterion in the intracellular. R04558 (EC 2.4.2.-, 4.1.3.-), encoded by hisF or hisH.
- 1-(5-phospho-D-ribosyl)-5-[(5-phospho-D-ribosylamino)methylideneamino]imidazole-4-carboxamide(4-) <-> 5-[(5-phospho-1-deoxy-D-ribulos-1-ylimino)methylamino]-1-(5-phospho-D-ribosyl)imidazole-4-carboxamide in the intracellular. N-(5'-Phospho-D-ribosylformimino)-5-amino-1- (5''-phospho-D-ribosyl)-4-imidazolecarboxamide ketol-isomerase (EC 5.3.1.16), encoded by TNEU_RS00785.
- 1-(5-phospho-D-ribosyl)-5-[(5-phospho-D-ribosylamino)methylideneamino]imidazole-4-carboxamide(4-) <-> 1-(5-phosphoribosyl)-5'-AMP + H2O in the intracellular. 1-(5-phospho-D-ribosyl)-AMP 1,6-hydrolase (EC 3.5.4.19), encoded by hisI.
- H2O + L-histidinal + NAD(+) <-> 2 H(+) + NADH(2-) + L-histidine zwitterion in the intracellular. L-histidinal:NAD+ oxidoreductase (EC 1.1.1.23), encoded by hisD.
- H(+) + NADH(2-) + L-histidinal <-> L-histidinol(1+) + NAD(+) in the intracellular. L-Histidinol:NAD+ oxidoreductase (EC 1.1.1.23), encoded by hisD.

Genes: hisG, hisD, TNEU_RS00755, TNEU_RS01445, hisB, TNEU_RS00785, hisI, hisE, hisF, hisH